Organism: Zostera marina
Source: MapMan bin assignment (PLAZA 5.0)

Scaffolding component Sec13 (2):
Zosma02g03380, Zosma02g24670

Scaffolding component Sec31 (1):
Zosma01g36490

Sec23/24 cargo adaptor subcomplex (6):
Zosma01g40810, Zosma02g01250, Zosma04g17440, Zosma05g28070, Zosma05g29680, Zosma06g23970

MapMan bin: Vesicle trafficking > ER export trafficking > Coat protein II (COPII) coatomer machinery > coat protein complex
Identifier: 22.1.1.1
Parent bin: Vesicle trafficking > ER export trafficking > Coat protein II (COPII) coatomer machinery
Child terms with annotated genes: Vesicle trafficking > ER export trafficking > Coat protein II (COPII) coatomer machinery > coat protein complex > scaffolding component Sec13 (2); Vesicle trafficking > ER export trafficking > Coat protein II (COPII) coatomer machinery > coat protein complex > scaffolding component Sec31 (1); Vesicle trafficking > ER export trafficking > Coat protein II (COPII) coatomer machinery > coat protein complex > Sec23/24 cargo adaptor subcomplex (6)
